MapMan bin: Protein modification > dephosphorylation > serine/threonine protein phosphatase superfamily > PPP Fe-Zn-dependent phosphatase families > PP4 phosphatase complex > regulatory component (PP4R2L)
Species: Ostreococcus lucimarinus
Database: MapMan bin assignment (Mercator4 X4, Ensembl Plants 39)
Identifier: 18.10.1.1.3.2
Parent bin: Protein modification > dephosphorylation > serine/threonine protein phosphatase superfamily > PPP Fe-Zn-dependent phosphatase families > PP4 phosphatase complex

Genes assigned to this bin (1):
- OSTLU_32885 (hypothetical protein)
